microRNA family: miR-485 (seed GAGGCUG)
Species: Canis lupus familiaris
Database: TargetScanHuman 8.0
Description: Members: cfa-miR-485 AGAGGCUGGCCGUGAUGAAUUCG
Method: default predictions from seed matches in 3' UTRs; a lower score predicts stronger repression; sites lie in this species' sequence aligned to the human 3' UTR, and genes are matched by the human symbol

Cumulative weighted context++ score -0.4 or lower (44):
FRMPD3, PPP1R9B, SSH3, PPP1R14D, C7orf73, ZBTB39, TFR2, POMGNT1, PRSS58, YWHAB, NFX1, ST8SIA2, TCF7, BATF2, PTMS, CYB561D1, DNAJC5G, ALX4, EMX1, C17orf50, CKS1B, RASGRP2, AP2M1, PHB2, ADIPOR2,
TPD52L2, FAM181B, SMDT1, THTPA, ONECUT2, BMF, CTF1, ARL2BP, NIPAL4, PAK1, RABL3, TUB, NNT, LSMEM2, ZFP36L1, ZMAT2, TMUB2, POU6F1, VPS26A

Score from -0.4 to -0.2 (113):
CD86, GJA5, DMTN, TRIM3, GAB2, RBPMS, NOX5, MMS19, HNF4A, MARCHF9, EVX2, PARP11, NAALADL1, DPYSL3, LYSMD1, CSNK2A1, SNPH, RASL10A, DRGX, ZBTB20, CTD-2207O23.12, CTDNEP1, IL1RN, ABHD2, NTMT1,
FBXL17, GSK3A, SORBS1, ZPR1, ACTR1A, HS6ST3, MAP7D1, ASCC2, MBD6, ARHGEF39, MPZ, SNIP1, SLC41A1, KCNK3, RAB8B, FAM222B, UNC5B, FRMD5, ZSWIM6, AVPR2, NPLOC4, C18orf25, ETNK2, TEX261, IGF2BP2,
LCMT2, PACS1, ST3GAL3, MCTP1, RP5-850E9.3, ZNF202, EPN2, ZNF740, MGAT5B, GPR3, LCLAT1, KDSR, GABRE, RORC, ANKRD34A, PANK3, TMEM248, UNC45A, GGT7, PEAR1, BEND6, CBLN3, NF2, SLC36A1, C19orf66,
EMC10, TRIM8, FSD1, LYPD6, RAD9A, BTG2, EFNA1, CALCOCO1, FAIM2, SACK1F, DAG1, ADAM22, SDC3, C2orf91, OXSR1, DES, RAB15, APOA5, UBR2, SOX5, SRRM4, AHNAK, FOXL1, MAX, DCAF7,
RWDD2B, ZNF207, YWHAG, NRG3, AC007390.5, PAX3, PAPLN, MSI2, LUZP1, VTA1, AC022532.1, AGPAT4, PFN2

Score weaker than -0.2, or not scored (250):
ABCA9, ACP6, ADAMTSL3, AFF1, AGO1, AHSA2, AMER1, AMPD3, ANKRD52, ANO6, APOC3, ARHGAP35, ARHGEF15, ARMC8, ATG9B, ATP6V1C2, ATRN, ATXN1L, ATXN7L3, ATXN7L3B, BACE2, BAZ2A, BCAS3, BTN1A1, C12orf4,
C16orf70, C1orf147, CACNA1C, CACNA1E, CADM2, CARHSP1, CBX6, CCAR2, CCBE1, CCDC9, CDIPT, CDK16, CDK8, CELF1, CELSR2, CEP85, CHD9, CIITA, CLCN5, CMTM4, COPS7B, CREB1, CRP, CRTAP, CUL3,
DAND5, DBNL, DCAF17, DCHS1, DDN, DDX19B, DDX52, DHCR24, DKFZP761J1410, DLGAP2, DNAH17-AS1, DNAJC10, DNM1, DPH1, DVL3, DYNLL2, DYRK3, EBF4, EEF2K, ELOVL6, ETNK1, EXOC7, EXOC8, FADS6, FAM124A,
FAM193B, FAM199X, FAM53C, FKBP4, GABRB3, GABRQ, GDE1, GDF11, GDF5OS, GINS4, GPN2, GRIN1, GRIN2A, GRK5, H6PD, HAUS5, HEMK1, HM13, HOXB6, HTRA2, IL18R1, IL23R, INO80, ITPK1, ITPKC,
JUND, KCNJ11, KCNK10, KIAA1549, KIAA1549L, KIF18B, KLHL38, KNOP1, LAMTOR1, LPP, LRCH4, LRP4, LRRC7, LRRFIP1, LZTS3, MAPK4, MDGA1, MED1, MED19, MEF2D, MFRP, MGA, MGRN1, MGST3, MID2,
MIDEAS, MIER2, MLLT3, MRM1, MXD1, MXI1, MYL9, NAB2, NAGA, NELFE, NIN, NMNAT2, NMT1, NOL6, NOVA1, NRG2, OGFOD2, OGT, OLFML2A, ONECUT1, OSBP, OSBPL10, OTOF, OTUD7A, OVCA2,
PAK4, PALM2AKAP2, PAX5, PDE10A, PDE7A, PEG10, PHF21A, PLCB3, PLEC, PLEKHM3, PLXNA4, PLXNC1, POLR1G, PPARGC1A, PPP2CA, PRMT7, PRPF38B, PRUNE, PTEN, QSOX1, RACGAP1, RAD50, RAPGEFL1, RARA, RBP2,
RC3H1, REEP1, RORA, RSPO3, SACK1B, SCUBE3, SDHAF1, SECISBP2, SEMA4D, SESTD1, SF1, SGSM2, SH3PXD2A, SHISA9, SHISAL1, SHMT2, SIDT2, SLC23A2, SLC25A25, SLC25A53, SLC35B4, SLC38A1, SLC48A1, SLC5A1, SLC7A1,
SMARCE1, SMG1, SNX21, SOX12, SPTBN2, SRRD, STARD10, STK10, STRBP, STX5, SYN1, SYT11, TAF1D, TAL1, TAOK1, TECPR2, TGFBR2, THRA, THRB, TMED8, TMEM151A, TMEM168, TMEM181, TMEM33, TNRC18,
TOR1B, TRNP1, TSPAN31, TSTD2, TTC28, TXNIP, UBE2I, UBTF, UPF2, USP47, WDTC1, WIPF3, WLS, WNK3, WNT3A, WNT8B, YTHDC1, ZBTB10, ZC4H2, ZCCHC14, ZDHHC5, ZFHX2, ZFP91, ZNF384, ZNF831
